A KEGG organism pathway
Organism: Streptomyces sp. NL15-2K (Prokaryotes > Bacteria > Actinomycetota > Streptomyces)
Derived from the reference map by orthology, which does not show that the pathway is active here.

[Reaction sequence 1]
1) L-Aspartate => Iminoaspartate. L-Aspartate + Oxygen <=> Iminoaspartate + Hydrogen peroxide (R00481, EC 1.4.3.16). Catalysed by L-aspartate oxidase: Q4V64_29755.
2) Iminoaspartate => Quinolinate. Quinolinate + 2 H2O + Orthophosphate <=> Iminoaspartate + Glycerone phosphate (R04292, EC 2.5.1.72). Catalysed by quinolinate synthase: nadA (Q4V64_13455).
3) Quinolinate => Nicotinate D-ribonucleotide. Nicotinate D-ribonucleotide + Diphosphate + CO2 <=> Quinolinate + 5-Phospho-alpha-D-ribose 1-diphosphate (R03348, EC 2.4.2.19). Catalysed by nicotinate-nucleotide pyrophosphorylase (carboxylating): nadC (Q4V64_29760).
4) Nicotinate D-ribonucleotide <=> Deamino-NAD+. ATP + Nicotinate D-ribonucleotide <=> Diphosphate + Deamino-NAD+ (R03005, EC 2.7.7.18). Catalysed by nicotinate-nucleotide adenylyltransferase: nadD (Q4V64_16615).
5) Deamino-NAD+ => NAD+. ATP + Deamino-NAD+ + L-Glutamine + H2O <=> AMP + Diphosphate + NAD+ + L-Glutamate (R00257, EC 6.3.5.1). Catalysed by NAD+ synthase (glutamine-hydrolysing): Q4V64_13930.

[Further reactions]
- 6-Hydroxy-3-succinoylpyridine => 2,5-Dihydroxypyridine + Succinate semialdehyde. 6-Hydroxy-3-succinoylpyridine + 2 NADH + 2 H+ + Oxygen <=> 2,5-Dihydroxypyridine + Succinate semialdehyde + 2 NAD+ + H2O (R09472, EC 1.14.13.163). Catalysed by 6-hydroxy-3-succinoylpyridine 3-monooxygenase: Q4V64_06165.
- Maleic acid <=> Fumarate (R01087, EC 5.2.1.1). Catalysed by maleate isomerase: Q4V64_18735.
- Succinate semialdehyde => Succinate. Succinate semialdehyde + NAD+ + H2O <=> Succinate + NADH + H+ (R00713, EC 1.2.1.16). Catalysed by succinate-semialdehyde dehydrogenase / glutarate-semialdehyde dehydrogenase: Q4V64_03905, Q4V64_04100, Q4V64_06680, Q4V64_31705, Q4V64_49425, Q4V64_50615.
- Succinate semialdehyde => Succinate. Succinate semialdehyde + NADP+ + H2O <=> Succinate + NADPH + H+ (R00714, EC 1.2.1.16, 1.2.1.79). Catalysed by succinate-semialdehyde dehydrogenase / glutarate-semialdehyde dehydrogenase: Q4V64_03905, Q4V64_04100, Q4V64_06680, Q4V64_31705, Q4V64_49425, Q4V64_50615.
- Nicotinate D-ribonucleotide <=> Nicotinate. Nicotinate D-ribonucleotide + Diphosphate + ADP + Orthophosphate <=> Nicotinate + 5-Phospho-alpha-D-ribose 1-diphosphate + ATP + H2O + H+ (R01724, EC 6.3.4.21). Catalysed by nicotinate phosphoribosyltransferase: Q4V64_19465, Q4V64_43465.
- Nicotinate D-ribonucleotide => Nicotinate D-ribonucleoside. Nicotinate D-ribonucleotide + H2O <=> Nicotinate D-ribonucleoside + Orthophosphate (R03346, EC 3.1.3.5). Catalysed by 5'-nucleotidase: Q4V64_06460, Q4V64_24115; 5'-nucleotidase: Q4V64_18865.
- Nicotinate D-ribonucleoside <=> Nicotinate. Nicotinate D-ribonucleoside + Orthophosphate <=> Nicotinate + alpha-D-Ribose 1-phosphate + H+ (R02295, EC 2.4.2.1). Catalysed by purine-nucleoside phosphorylase: Q4V64_32900; purine-nucleoside phosphorylase: deoD (Q4V64_06485).
- Deamino-NAD+ => Nicotinate D-ribonucleotide. Deamino-NAD+ + H2O <=> AMP + Nicotinate D-ribonucleotide (R03004, EC 3.6.1.22). Catalysed by NAD+ diphosphatase: nudC (Q4V64_34715).
- Nicotinamide => Nicotinate. Nicotinamide + H2O <=> Nicotinate + Ammonia (R01268, EC 3.5.1.19). Catalysed by nicotinamidase/pyrazinamidase: Q4V64_19470, Q4V64_46405.
- NAD+ => Nicotinamide D-ribonucleotide. NAD+ + H2O <=> AMP + Nicotinamide D-ribonucleotide (R00103, EC 3.6.1.22). Catalysed by NAD+ diphosphatase: nudC.
- Nicotinamide D-ribonucleotide <=> NAD+. ATP + Nicotinamide D-ribonucleotide <=> Diphosphate + NAD+ (R00137, EC 2.7.7.18). Catalysed by nicotinate-nucleotide adenylyltransferase: nadD.
- NAD+ => NADP+. ATP + NAD+ <=> ADP + NADP+ (R00104, EC 2.7.1.23). Catalysed by NAD+ kinase: Q4V64_10990.
- NAD+ <=> NADP+. NADPH + NAD+ <=> NADP+ + NADH (R00112, EC 1.6.1.1). Catalysed by NAD(P) transhydrogenase: sthA (Q4V64_02570).
- NAD+ => Nicotinamide. NAD+ + Histone N6-acetyl-L-lysine + H2O <=> Nicotinamide + Histone-L-lysine + O-Acetyl-ADP-ribose + H+ (R10633, EC 2.3.1.286). Catalysed by NAD-dependent protein deacetylase/lipoamidase: Q4V64_44335.
- NAD+ => Nicotinamide. NAD+ + Protein N6-acetyl-L-lysine + H2O <=> Nicotinamide + Protein lysine + O-Acetyl-ADP-ribose + H+ (R10634, EC 2.3.1.286). Catalysed by NAD-dependent protein deacetylase/lipoamidase: Q4V64_44335.
- Nicotinamide D-ribonucleotide => Nicotinate D-ribonucleotide. Nicotinamide D-ribonucleotide + H2O <=> Nicotinate D-ribonucleotide + Ammonia (R02322, EC 3.5.1.42). Catalysed by nicotinamide-nucleotide amidase: Q4V64_38530.
- Nicotinamide D-ribonucleotide => Nicotinamide-beta-riboside. Nicotinamide D-ribonucleotide + H2O <=> Nicotinamide-beta-riboside + Orthophosphate (R02323, EC 3.1.3.5). Catalysed by 5'-nucleotidase: Q4V64_06460, Q4V64_24115; 5'-nucleotidase: Q4V64_18865.
- Nicotinamide-beta-riboside <=> Nicotinamide. Nicotinamide-beta-riboside + Orthophosphate <=> Nicotinamide + alpha-D-Ribose 1-phosphate (R02294, EC 2.4.2.1). Catalysed by purine-nucleoside phosphorylase: Q4V64_32900; purine-nucleoside phosphorylase: deoD.

This pathway is Nicotinate and nicotinamide metabolism - Streptomyces sp. NL15-2K.
KEGG pathway kbu00760
Class: Metabolism > Metabolism of cofactors and vitamins

[Modules complete in this genome]
- NAD biosynthesis, aspartate => quinolinate => NAD (M00115)
